A KEGG organism pathway
Organism: Asparagus officinalis (garden asparagus) (Eukaryotes > Plants > Monocots > Asparagus family)
The steps and any description are KEGG's general ones. This genome's genes are matched to them by orthology.
Only part of this genome's gene assignments is listed here.

Genes
- 109849099: DNA polymerase lambda isoform X1 [K03512; EC 2.7.7.7, 4.2.99.-]
- 109822226: flap endonuclease 1-A isoform X1 [K04799; EC 3.1.-.-]
- 109828922: DNA ligase 4 [K10777; EC 6.5.1.1]
- 109819935: double-strand break repair protein MRE11 isoform X1 [K10865]
- 109830754: LOW QUALITY PROTEIN: DNA repair protein RAD50-like [K10866; EC 3.6.-.-]
- 109845109: ATP-dependent DNA helicase 2 subunit KU70 [K10884]
- 109822462: ATP-dependent DNA helicase 2 subunit KU80 isoform X1 [K10885]
- 109834871: DNA repair protein XRCC4 [K10886]

The pathway described above: Non-homologous end-joining - Asparagus officinalis (garden asparagus)
KEGG pathway aof03450
Class: Genetic Information Processing > Replication and repair

Nonhomologous end joining (NHEJ) eliminates DNA double-strand breaks (DSBs) by direct ligation. NHEJ involves binding of the KU heterodimer to double-stranded DNA ends, recruitment of DNA-PKcs (MRX complex in yeast), processing of ends, and recruitment of the DNA ligase IV (LIG4)-XRCC4 complex, which brings about ligation. A recent study shows that bacteria accomplish NHEJ using just two proteins (Ku and DNA ligase), whereas eukaryotes require many factors. NHEJ repairs DSBs at all stages of the cell cycle, bringing about the ligation of two DNA DSBs without the need for sequence homology, and so is error-prone.
